Organism: Egretta garzetta. Proteins placed by automatic annotation (unreviewed entries).

Sub-pathway: alpha-D-mannose 1-phosphate from D-fructose 6-phosphate
Step 1 of 2: mannose-6-phosphate isomerase (EC 5.3.1.8). Genes: Z169_06541 (A0A091JJJ3)
  D-mannose 6-phosphate = D-fructose 6-phosphate [RHEA:12356]
Step 2 of 2: phosphomannomutase (EC 5.4.2.8). Genes: Z169_12086 (A0A091IPK6), Z169_03404 (A0A091J9E8)
  alpha-D-mannose 1-phosphate = D-mannose 6-phosphate [RHEA:11140]

Pathway: GDP-alpha-D-mannose biosynthesis (nucleotide-sugar biosynthesis) in Egretta garzetta.
